AGORA2 Paraburkholderia sediminicola LMG 24238: Purine catabolism
Organism: Paraburkholderia sediminicola LMG 24238
14 reactions and 20 genes.
Reactions are grouped by the subsystem they have in other AGORA2 strains.

reaction | equation | compartment | EC | gene rule | PMID
5AIZCDC: 5aizc decarboxylase | 5-amino-1-(5-phospho-D-ribosyl)imidazole-4-carboxylate + H+ -> 5-amino-1-(5-phospho-D-ribosyl)imidazole + CO2 | cytoplasm | 4.1.1.21 | (BLT79_RS13665 and BLT79_RS13670) or BLT79_RS13665 or BLT79_RS13670 | -
ADA: Adenosine Deaminase | Adenosine + H2O + H+ -> Inosine + Ammonium | cytoplasm | 3.5.4.4 | BLT79_RS02875 | -
PUNP5: Purine-Nucleoside Phosphorylase (Inosine) | Inosine + phosphate <-> Hypoxanthine + alpha-D-Ribose 1-phosphate | cytoplasm | 2.4.2.1, 2.4.2.15 | BLT79_RS26185 or BLT79_RS17910 | -
PUNP6: Purine-Nucleoside Phosphorylase (Deoxyinosine) | Deoxyinosine + phosphate <-> 2-Deoxy-D-ribose 1-phosphate + Hypoxanthine | cytoplasm | 2.4.2.1, 2.4.2.4 | BLT79_RS17910 or BLT79_RS26185 | -
PUNP2: Purine-Nucleoside Phosphorylase (Deoxyadenosine) | 2-deoxyadenosine + phosphate <-> 2-Deoxy-D-ribose 1-phosphate + Adenine | cytoplasm | 2.4.2.1 | BLT79_RS26185 or BLT79_RS17910 | -
PUNP4: Purine-Nucleoside Phosphorylase (Deoxyguanosine) | Deoxyguanosine + phosphate <-> 2-Deoxy-D-ribose 1-phosphate + Guanine | cytoplasm | 2.4.2.1, 2.4.2.4 | BLT79_RS17910 or BLT79_RS26185 | -
GUAD: Guanine Deaminase | Guanine + H2O + H+ -> Ammonium + Xanthine | cytoplasm | 3.5.4.3 | BLT79_RS07910 or BLT79_RS02870 | -
XPPTr: Xanthine phosphoribosyltransferase, reversible | Diphosphate + Xanthosine 5-phosphate <-> 5-Phospho-alpha-D-ribose 1-diphosphate + Xanthine | cytoplasm | 2.4.2.22, 2.4.2.8 | BLT79_RS24560 | -
r0502: Xanthine:NAD+ Oxidoreductase | H2O + NAD+ + Xanthine -> H+ + NADH + Urate | cytoplasm | 1.17.1.4 | BLT79_RS04545 or BLT79_RS09205 or ((BLT79_RS08210 or BLT79_RS02890) and (BLT79_RS02885 or BLT79_RS08205) and (BLT79_RS08210 or BLT79_RS02890)) | -
PUNP3: Purine-Nucleoside Phosphorylase (Guanosine) | Guanosine + phosphate <-> Guanine + alpha-D-Ribose 1-phosphate | cytoplasm | 2.4.2.1, 2.4.2.15 | BLT79_RS17910 or BLT79_RS26185 | -
ADNUC: adenosine hydrolase | Adenosine + H2O -> Adenine + D-ribose | cytoplasm | 3.2.2.8 | BLT79_RS22060 or BLT79_RS22485 | -
ALLTAH: Allantoate amidinohydrolase | allantoate + H2O <-> (-)-Ureidoglycolate + Urea | cytoplasm | 3.5.3.4 | BLT79_RS07880 or BLT79_RS14220 | -
ALLTNR: (S)(+)-Allantoin racemase | Allantoin <-> (R)-Allantoin | cytoplasm | - | BLT79_RS07865 | -
NTD11: 5-Nucleotidase (IMP) | H2O + IMP -> Inosine + phosphate | cytoplasm | 3.1.3.5, 3.1.3.99 | BLT79_RS31285 | -

Genes: BLT79_RS13665, BLT79_RS13670, BLT79_RS02875, BLT79_RS22060, BLT79_RS22485, BLT79_RS07880, BLT79_RS14220, BLT79_RS07865, BLT79_RS07910, BLT79_RS02870, BLT79_RS31285, BLT79_RS26185, BLT79_RS17910, BLT79_RS24560, BLT79_RS04545, BLT79_RS09205, BLT79_RS08210, BLT79_RS02890, BLT79_RS02885, BLT79_RS08205